D-alanine biosynthesis in Barrientosiimonas humi

Class: Amino-acid biosynthesis. Proteins placed by automatic annotation (unreviewed entries).

Sub-pathway: D-alanine from L-alanine
Step 1 of 1: alanine racemase (EC 5.1.1.1). Genes: FB554_2340 (A0A542XED5)
  L-alanine = D-alanine [RHEA:20249]
